Organism: Erigeron canadensis
Source: MapMan bin assignment (PLAZA 5.0)

Genes assigned to this bin (1):
- ECA238G0506

MapMan bin: Photosynthesis > calvin cycle > sedoheptulose-1,7-bisphosphatase
Identifier: 1.2.8
Parent bin: Photosynthesis > calvin cycle
